7,8-dihydroneopterin triphosphate biosynthesis in Chryseobacterium piscicola

Class: Cofactor biosynthesis. Proteins placed by automatic annotation (unreviewed entries).

Sub-pathway: 7,8-dihydroneopterin triphosphate from GTP
Step 1 of 1: GTP cyclohydrolase I (EC 3.5.4.16). Genes: folE (B0A70_03550, A0A1N7KKT9)
  GTP + H2O = 7,8-dihydroneopterin 3'-triphosphate + formate + H(+) [RHEA:17473]
